Organism: Thiomicrorhabdus xiamenensis. Proteins placed by automatic annotation (unreviewed entries).

Sub-pathway: GMP from XMP (L-Gln route)
Step 1 of 1: GMP synthase (glutamine-hydrolyzing) (EC 6.3.5.2). Genes: guaA (HQN79_08795, A0A7D4NZB8)
  XMP + L-glutamine + ATP + H2O = GMP + L-glutamate + AMP + diphosphate + 2 H(+) [RHEA:11680]

Pathway: GMP biosynthesis (purine metabolism) in Thiomicrorhabdus xiamenensis.
